# Protein homeostasis > protein repair > protein-L-isoaspartate methyltransferase

Organism: Lotus japonicus
Source: MapMan bin assignment (PLAZA 5.0)

Genes assigned to this bin (2):
- Lj1g0015101
- Lj4g0017032

Identifier: 19.5.1
Parent bin: Protein homeostasis > protein repair
